MapMan bin: Coenzyme metabolism > tetrahydrofolate metabolism > tetrahydrofolate (THF) interconversions > 10-formyl-THF synthetase
Species: Setaria viridis
Database: MapMan bin assignment (PLAZA 5.0)
Identifier: 7.5.7.1
Parent bin: Coenzyme metabolism > tetrahydrofolate metabolism > tetrahydrofolate (THF) interconversions

Genes assigned to this bin (1):
- LOC117844715 (formate--tetrahydrofolate ligase)
